RNA processing > RNA modification > adenosine deamination
Phyllostachys edulis, MapMan bin assignment (PLAZA 5.0)

Identifier: 16.5.1
Parent bin: RNA processing > RNA modification
Child terms with annotated genes: RNA processing > RNA modification > adenosine deamination > tRNA adenosine deaminase (TAD1) (1); RNA processing > RNA modification > adenosine deamination > TAD2-TAD3 tRNA adenosine deaminase complex (3)

RNA processing > RNA modification > adenosine deamination > tRNA adenosine deaminase (TAD1) (1):
- PH02Gene23678

RNA processing > RNA modification > adenosine deamination > TAD2-TAD3 tRNA adenosine deaminase complex (3):
- PH02Gene31761
- PH02Gene15943
- PH02Gene18116
